# External stimuli response > carbon dioxide > sensing and signalling > signal transducer kinase (HT1)

Organism: Magnolia biondii
Source: MapMan bin assignment (PLAZA 5.0)

Genes assigned to this bin (1):
- MBI19_g29449_MAGBIO

Identifier: 26.2.1.2
Parent bin: External stimuli response > carbon dioxide > sensing and signalling
